Aromatic Compounds Degradation, B Ketoadipate pathway in Sinomicrobium oceani CGMCC 1 12145
Subsystem of EMBL GEMs Sinomicrobium oceani CGMCC 1 12145, a genome-scale metabolic model of Sinomicrobium oceani CGMCC 1 12145. It holds 5 reactions and 1 gene.
The model file names no subsystems; reactions are grouped by the subsystem or pathway that their identifiers have in BiGG, VMH, KEGG or MetaCyc, so a group may be only a fragment of its pathway.

reaction | equation | compartment | EC | gene rule | PMID
4HBHYOX: 4 hydroxybenzoate NADPHoxygen oxidoreductase  3 hydroxylating | 4-Hydroxybenzoate + H+ + NADPH + O2 -> H2O + NADP+ + 3,4-Dihydroxybenzoate | cytosol | 1.14.13.33 | - | -
PCADYOX: Protocatechuate 3 4 dioxygenase | O2 + 3,4-Dihydroxybenzoate -> 2 H+ + Cis,cis-Butadiene-1,2,4-tricarboxylate | cytosol | 1.13.11.3 | - | -
MUCCY_kt: MUCCY kt | H+ + Cis,cis-Butadiene-1,2,4-tricarboxylate -> 4-Carboxymuconolactone | cytosol | 5.5.1.2 | - | -
4CMLCL_kt: 4CMLCL kt | H+ + 4-Carboxymuconolactone -> CO2 + 5-Oxo-4,5-dihydrofuran-2-acetate | cytosol | 4.1.1.44 | - | -
OXOAEL: 3-oxoadipate enol-lactone hydrolase | H2O + 5-Oxo-4,5-dihydrofuran-2-acetate -> H+ + 3-Oxoadipate | cytosol | 3.1.1.24 | WP_072316269.1 | -